Biosynthesis of E-series 18(S)-resolvins

Organism: Sus scrofa
Source: Reactome R-SSC-9018896; GO: long-chain fatty acid biosynthetic process (GO:0042759)

Inferred computationally, by protein orthology, from the curated human pathway; names of forms and residue numbers follow that pathway's proteins.

Part of: Biosynthesis of EPA-derived SPMs

PMID: 28900017, 21766791, 28694914, 16112645, 28573063

Steps in order:

1. GPX4-2 reduces 18(S)-HpEPE to 18(S)-HEPE
Equation: 18(S)-HpEPE + 2 GSH → GSSG + H2O + 18(S)-HEPE
Compartment: cytosol
Catalyst: GPX4-2, phospholipid-hydroperoxide glutathione peroxidase activity (EC 1.11.1.12)
Where:
  18(S)-HpEPE = (18S)-hydroperoxyicosapentaenoic acid
  GSH = glutathionate(1-)
  GSSG = glutathione disulfide(2-)
PMID: 24170573, 23201771, 8605014
Follows, from another pathway: Ac-PTGS2 dimer oxidises EPA to 18(R)-HpEPE or 18(S)-HpEPE (in Biosynthesis of EPA-derived SPMs)
Next: step 6, step 2

2. ALOX5 oxidises 18(S)-HEPE to 5(S)-Hp-18(S)-HEPE
Equation: O2 + 18(S)-HEPE → 5(S)-Hp-18(S)-HEPE
Compartment: cytosol
Catalyst: ALOX5(1-674), oxidoreductase activity, acting on single donors with incorporation of molecular oxygen (EC 1.13)
Where:
  5(S)-Hp-18(S)-HEPE = (5S)-hydroperoxy-(18S)-hydroxy-(6E,8Z,11Z,14Z,16E)-icosapentaenoate
PMID: 17114001, 22450811
Next: step 3

3. ALOX5 oxidises 5(S)-Hp-18(S)-HEPE to 5S,6S-epoxy-18(S)-HEPE
Equation: O2 + 5(S)-Hp-18(S)-HEPE → 5(S)6-epoxy-18S-HEPE
Compartment: cytosol
Catalyst: ALOX5(1-674), oxidoreductase activity, acting on single donors with incorporation of molecular oxygen (EC 1.13)
PMID: 17114001, 22450811
Next: step 4

4. LTA4H:Zn2+ hydrolyses 5S,6S-epoxy-18(S)-HEPE to 18(S)-RvE1
Equation: 5(S)6-epoxy-18S-HEPE + H2O → 18(S)-RvE1
Compartment: cytosol
Catalyst: LTA4H:Zn2+, epoxide hydrolase activity (EC 3.3.2.10)
Where:
  18(S)-RvE1 = (18S)-resolvin E1(1-)
  LTA4H:Zn2+ = complex of LTA4H, Zn2+
PMID: 21206090, 2995393, 18437155
Next: step 5

5. HPGD dimer oxidises 18(S)-RvE1 to 18-oxo-RvE1
Equation: NAD + 18(S)-RvE1 → 18-oxo-RvE1 + NADH
Compartment: cytosol
Catalyst: HPGD dimer, 15-hydroxyprostaglandin dehydrogenase (NAD+) activity (EC 1.1.1.141)
Where:
  18-oxo-RvE1 = 18-oxoresolvin E1(1-)
  HPGD dimer = complex of 2 HPGD
PMID: 16757471, 18292578

6. ALOX15 oxidises 18(S)-HEPE to 18(S)-RvE3
Equation: O2 + 18(S)-HEPE → RvE3
Compartment: cytosol
Catalyst: ALOX15, arachidonate 15-lipoxygenase activity (EC 1.13.11.33)
Where:
  RvE3 = resolvin E3
PMID: 22275352, 23293324

Members (5): ALOX15, ALOX5, GPX4, HPGD, LTA4H